EMBL GEMs Oceanicola granulosus HTCC2516: Mannan Metabolism
Organism: Oceanicola granulosus HTCC2516
3 reactions and 1 gene.
The model file names no subsystems; reactions are grouped by the subsystem or pathway that their identifiers have in BiGG, VMH, KEGG or MetaCyc, so a group may be only a fragment of its pathway.

- H2O + Mannotetraose -> D-Mannose + Mannotriose (beta-1,4) in the cytosol. Mannase, encoded by WP_007255937.1.
- H2O + Mannotriose (beta-1,4) -> D-Mannose + Mannobiose (beta-1,4) in the cytosol. Mannase, encoded by WP_007255937.1.
- H2O + Mannobiose (beta-1,4) -> 2 D-Mannose in the cytosol. Mannase, encoded by WP_007255937.1.